Human T-cell leukemia virus 1 infection - Leptonychotes weddellii (Weddell seal)
KEGG pathway lww05166
Organism: Leptonychotes weddellii (Weddell seal) (Eukaryotes > Animals > Mammals > Carnivora)
Projected from a reference pathway through KEGG orthologs, so not all of it need apply to this organism.
Class: Human Diseases > Infectious disease: viral

Interactions and regulation (reference wiring, genes placed by orthology):
MYC induces expression of CCND2.
ITGAL/ITGB2 binds ICAM1.
ICAM1 activates HRAS group (HRAS, KRAS, NRAS, 115936553 [HRAS]).
HRAS group activates MAP2K1/MAP2K2.
MAP2K1/MAP2K2 activates MAPK1/MAPK3.
ICAM1 binds ITGAL/ITGB2.
CALR indirectly activates Calcium cation.
Calcium cation activates PPP3CC group (PPP3CC, PPP3CB, PPP3CA, PPP3R2, PPP3R1).
PPP3CC group activates NFATC3/NFATC4 by dephosphorylation.
NFATC3/NFATC4 induces expression of IL2.
CANX indirectly activates Calcium cation.
IL2RB/IL2RG activates JAK1/JAK3.
JAK1/JAK3 activates 102749241 [STAT5A]/102749665 [STAT5B] by phosphorylation.
102749241 [STAT5A]/102749665 [STAT5B] induces expression of IL2.
B2M binds 102730025 [MHC1] group (102730025 [MHC1], 102735909 [MHC1], 102736667 [MHC1], 102746195 [MHC1], 102749162 [MHC1]).
FDPS indirectly activates HRAS group.
102726332 [CDKN2B] inhibits the complex of CDK4 + CCND1/CCND2/CCND3.
The complex of CDK4 + CCND1/CCND2/CCND3 phosphorylates RB1.
RB1 dissociates from E2F1/E2F2/E2F3.
MAD1L1 activates BUB1B.
BUB1B inhibits JUN.
JUN induces expression of MMP7.
ANAPC1 group (ANAPC1, ANAPC2, CDC27, ANAPC4, ANAPC5, CDC16, ANAPC7, CDC23, ANAPC10, ANAPC11, CDC26, ANAPC13, ANAPC15, ANAPC16) inhibits PTTG1 and CCNB2 by ubiquitination.
PTTG1 inhibits ESPL1.
ATM/ATR activates CHEK1/CHEK2 by phosphorylation.
CHEK1/CHEK2 activates TP53 by phosphorylation.
TP53 induces expression of CDKN1A.
CDKN1A inhibits the complex of CCNA2 group (CCNA2, CCNA1, CCNE1, CCNE2) + CDK2.
The complex of CCNA2 group + CDK2 phosphorylates RB1.
102727854 [CDKN2A] inhibits the complex of CDK4 + CCND1/CCND2/CCND3.
TNF activates TNFRSF1A.
TNFRSF1A indirectly activates MAP3K1 and MAP3K3.
MAP3K3 activates the complex of IKBKB + IKBKG + CHUK by phosphorylation.
The complex of IKBKB + IKBKG + CHUK phosphorylates NFKBIA.
NFKBIA dissociates from NFKB1/RELA.
NFKB1/RELA induces expression of IL2, IL2RA, IL15, IL15RA, IL6, CSF2, LTA, BCL2L1 and XIAP.
MAP3K1 activates MAP2K4 by phosphorylation.
MAP2K4 activates MAPK10/MAPK8 by phosphorylation.
MAPK10/MAPK8 activates JUN by phosphorylation.
IL1R1/IL1R2 indirectly activates MAP3K3.
PIK3R2 group (PIK3R2, PIK3R3, PIK3R1, PIK3CB, PIK3CD, PIK3CA) activates Phosphatidylinositol-3,4,5-trisphosphate.
Phosphatidylinositol-3,4,5-trisphosphate activates AKT3/AKT2/AKT1.
AKT3/AKT2/AKT1 indirectly activates JUN and the complex of IKBKB + IKBKG + CHUK.
DLG1 activates PTEN.
PTEN inhibits Phosphatidylinositol-3,4,5-trisphosphate.
CD3D group (CD3D, CD3E, CD3G, 102734398 [CD3G]) indirectly activates MAP3K3.
LTBR indirectly activates MAP3K14.
MAP3K14 activates CHUK by phosphorylation.
CHUK activates RELB/NFKB2.
RELB/NFKB2 induces expression of IL2, IL2RA, IL15, IL15RA, IL6, CSF2, LTA, BCL2L1 and XIAP.
CD40 indirectly activates MAP3K14.
IKBKG activates CHUK.
TGFB1/TGFB2/TGFB3 activates TGFBR1/TGFBR2.
TGFBR1/TGFBR2 activates SMAD2/SMAD3 by phosphorylation.
ADCY1 group (ADCY1, ADCY3, ADCY4, ADCY6, ADCY7, ADCY8, ADCY9, 102729355 [ADCY4]) activates 3',5'-Cyclic AMP.
3',5'-Cyclic AMP activates PRKACB/PRKACA.
PRKACB/PRKACA activates CREB1 group (CREB1, CREB3L2, CREB3, CREB3L4, CREB3L3, CREB3L1, ATF2, ATF4, ATF6B) by phosphorylation.
CREB1 group induces expression of CCND1.
NFYB induces expression of 102733188 [MHC2] group (102733188 [MHC2], 102734456 [MHC2], 102740784 [MHC2], 102741082 [MHC2], 102747192 [MHC2], 102747485 [MHC2], 102748173 [MHC2], 102748462 [MHC2], 102750166 [MHC2], 102750454 [MHC2]).
The complex of SRF + ELK4 group (ELK4, ELK1, SPI1, ETS1, ETS2) induces expression of FOS, EGR1, FOSL1 and EGR2.
TCF3 induces expression of POLB, LCK, BAX and CDKN2C.
MYC induces expression of TERT.

Genes:
FDPS (102729337): farnesyl pyrophosphate synthase isoform X2 [K00787; EC 2.5.1.1, 2.5.1.10]
PIK3CB (102738988): phosphatidylinositol 4,5-bisphosphate 3-kinase catalytic subunit beta isoform isoform X1 [K00922; EC 2.7.1.153]
PIK3CD (102743753): phosphatidylinositol 4,5-bisphosphate 3-kinase catalytic subunit delta isoform isoform X4 [K00922; EC 2.7.1.153]
PIK3CA (102749194): phosphatidylinositol 4,5-bisphosphate 3-kinase catalytic subunit alpha isoform [K00922; EC 2.7.1.153]
PTEN (102744825): phosphatidylinositol 3,4,5-trisphosphate 3-phosphatase and dual-specificity protein phosphatase PTEN isoform X1 [K01110; EC 3.1.3.16, 3.1.3.48, 3.1.3.67]
MMP7 (102734300): matrilysin isoform X1 [K01397; EC 3.4.24.23]
CDK4 (102746891): cyclin-dependent kinase 4 isoform X1 [K02089; EC 2.7.11.22]
BAX (102729504): apoptosis regulator BAX-like isoform X1 [K02159]
CDK2 (102732832): cyclin-dependent kinase 2 isoform X1 [K02206; EC 2.7.11.22]
CHEK1 (102731543): serine/threonine-protein kinase Chk1 isoform X1 [K02216; EC 2.7.11.1]
POLB (102751059): DNA polymerase beta isoform X1 [K02330; EC 2.7.7.7, 4.2.99.-]
ESPL1 (102748877): separin isoform X1 [K02365; EC 3.4.22.49]
NFKB1 (102732435): nuclear factor NF-kappa-B p105 subunit-like [K02580]
PIK3R2 (102726443): phosphatidylinositol 3-kinase regulatory subunit beta [K02649]
PIK3R3 (102728383): phosphoinositide-3-kinase regulatory subunit alpha/beta/delta [K02649]
PIK3R1 (102751021): phosphatidylinositol 3-kinase regulatory subunit alpha isoform X1 [K02649]
ETS1 (102728753): C-ets-1 [K02678]
HRAS (102735541): GTPase HRas [K02833]
115936553: GTPase HRas [K02833]
TBP (102732109): transcription initiation factor TFIID TATA-box-binding protein [K03120]
TBPL1 (102736618): transcription initiation factor TFIID TATA-box-binding protein [K03120]
TBPL2 (102740391): transcription initiation factor TFIID TATA-box-binding protein [K03120]
TNF (102743506): tumor necrosis factor [K03156]
TNFRSF1A (102739000): tumor necrosis factor receptor superfamily member 1A [K03158]
LTBR (102727100): lymphotoxin beta receptor TNFR superfamily member 3 [K03159]
CD40 (102732296): tumor necrosis factor receptor superfamily member 5 isoform X9 [K03160]
ANAPC1 (102735554): anaphase-promoting complex subunit 1 [K03348]
ANAPC2 (102730960): anaphase-promoting complex subunit 2 [K03349]
CDC27 (102740384): anaphase-promoting complex subunit 3 [K03350]
ANAPC4 (102744358): anaphase-promoting complex subunit 4 [K03351]
ANAPC5 (102738193): anaphase-promoting complex subunit 5 [K03352]
CDC16 (102734037): anaphase-promoting complex subunit 6 [K03353]
ANAPC7 (102743162): anaphase-promoting complex subunit 7 [K03354]
CDC23 (102750161): anaphase-promoting complex subunit 8 [K03355]
ANAPC10 (102737915): anaphase-promoting complex subunit 10 [K03357]
ANAPC11 (102739023): anaphase-promoting complex subunit 11 [K03358]
CDC26 (102738578): anaphase-promoting complex subunit 12 [K03359]
CDC20 (102737704): cell division cycle 20, cofactor of APC complex [K03363]
PRKACB (102729236): cAMP-dependent protein kinase catalytic subunit beta isoform X1 [K04345; EC 2.7.11.11]
PRKACA (102735449): cAMP-dependent protein kinase catalytic subunit alpha isoform X1 [K04345; EC 2.7.11.11]
PPP3CC (102739246): serine/threonine-protein phosphatase 2B catalytic subunit gamma isoform [K04348; EC 3.1.3.16]
PPP3CB (102743467): serine/threonine-protein phosphatase 2B catalytic subunit beta isoform [K04348; EC 3.1.3.16]
PPP3CA (102747867): serine/threonine-protein phosphatase 2B catalytic subunit alpha isoform isoform X1 [K04348; EC 3.1.3.16]
MAP2K1 (102750302): dual specificity mitogen-activated protein kinase kinase 1 [K04368; EC 2.7.12.2]
MAP2K2 (102745982): dual specificity mitogen-activated protein kinase kinase 2 [K04369; EC 2.7.12.2]
MAPK1 (102727849): mitogen-activated protein kinase 1 [K04371; EC 2.7.11.24]
MAPK3 (102730012): mitogen-activated protein kinase 3 [K04371; EC 2.7.11.24]
ATF4 (102744591): cyclic AMP-dependent transcription factor ATF-4 [K04374]
ELK1 (102734763): ETS domain-containing protein Elk-1 isoform X1 [K04375]
ELK4 (102741987): ETS domain-containing protein Elk-4 [K04376]
MYC (102739954): myc proto-oncogene protein isoform X1 [K04377]
SRF (102736468): serum response factor [K04378]
FOS (102727855): proto-oncogene protein c-fos [K04379]
IL1R1 (102741586): LOW QUALITY PROTEIN: interleukin-1 receptor type 1 [K04386]
IL1R2 (102741288): interleukin-1 receptor type 2 isoform X3 [K04387]
TGFBR2 (102740086): TGF-beta receptor type-2 [K04388; EC 2.7.11.30]
MAP3K1 (102748780): mitogen-activated protein kinase kinase kinase 1 [K04416; EC 2.7.11.25]
MAP3K3 (102734394): mitogen-activated protein kinase kinase kinase 3 [K04421; EC 2.7.11.25]
MAP2K4 (102737019): dual specificity mitogen-activated protein kinase kinase 4 [K04430; EC 2.7.12.2]
MAPK10 (102733548): mitogen-activated protein kinase 10 isoform X1 [K04440; EC 2.7.11.24]
MAPK8 (102739504): mitogen-activated protein kinase 8 isoform X1 [K04440; EC 2.7.11.24]
JUN (102727222): transcription factor AP-1 [K04448]
ATF2 (102746508): cyclic AMP-dependent transcription factor ATF-2 isoform X1 [K04450]
TP53 (102726420): cellular tumor antigen p53 [K04451]
AKT3 (102734291): RAC-gamma serine/threonine-protein kinase isoform X1 [K04456; EC 2.7.11.1]
AKT2 (102747309): RAC-beta serine/threonine-protein kinase isoform X1 [K04456; EC 2.7.11.1]
AKT1 (102749871): RAC-alpha serine/threonine-protein kinase isoform X2 [K04456; EC 2.7.11.1]
MAP3K14 (102734276): mitogen-activated protein kinase kinase kinase 14 isoform X1 [K04466; EC 2.7.11.25]
CHUK (102728853): inhibitor of nuclear factor kappa-B kinase subunit alpha isoform X1 [K04467; EC 2.7.11.10]
NFKB2 (102727693): nuclear factor NF-kappa-B p100 subunit isoform X1 [K04469]
CREBBP (102747427): CREB-binding protein [K04498; EC 2.3.1.48]
EP300 (102749228): histone acetyltransferase p300 [K04498; EC 2.3.1.48]
SMAD2 (102730764): mothers against decapentaplegic homolog 2 [K04500]
SMAD4 (102738394): mothers against decapentaplegic homolog 4 [K04501]
FOSL1 (102741203): fos-like antigen 1 [K04502]
CCND1 (102747216): G1/S-specific cyclin-D1 [K04503]
BCL2L1 (102727356): bcl-2-like protein 1 [K04570]
TGFBR1 (102741398): TGF-beta receptor type-1-like [K04674; EC 2.7.11.30]
102726332: cyclin-dependent kinase inhibitor 2B [K04685]
XIAP (102746601): E3 ubiquitin-protein ligase XIAP isoform X1 [K04725; EC 2.3.2.27]
ATM (102729871): serine-protein kinase ATM isoform X1 [K04728; EC 2.7.11.1]
NFKBIA (102725682): NF-kappa-B inhibitor alpha [K04734]
RELA (102739707): transcription factor p65 [K04735]
IL2RA (102727813): interleukin-2 receptor subunit alpha [K05068]
IL2RB (102733398): interleukin-2 receptor subunit beta isoform X2 [K05069]
IL2RG (102741990): cytokine receptor common subunit gamma isoform X1 [K05070]
IL15RA (102727510): interleukin-15 receptor subunit alpha isoform X1 [K05074]
IL6 (102745902): interleukin-6 isoform X1 [K05405]
CSF2 (102726081): granulocyte-macrophage colony-stimulating factor [K05427]
IL2 (102742200): interleukin-2 [K05429]
IL15 (102743741): interleukin 15 [K05433]
LTA (102743202): lymphotoxin-alpha [K05468]
ITGAL (102726508): integrin alpha-L isoform X1 [K05718]
TSPO2 (102725581): translocator protein [K05770]
TSPO (102741874): translocator protein [K05770]
LCK (102728925): tyrosine-protein kinase Lck [K05856; EC 2.7.10.2]
VDAC1 (102734457): voltage-dependent anion-selective channel protein 1 [K05862]
102751218: voltage-dependent anion-selective channel protein 1-like [K05862]
SLC25A5 (102734685): ADP/ATP translocase 2 [K05863]
SLC25A4 (102737381): ADP/ATP translocase 1 [K05863]
SLC25A31 (102745503): ADP/ATP translocase 4 [K05863]
SLC25A6 (102750278): ADP/ATP translocase 3 [K05863]
CREB1 (102748542): cyclic AMP-responsive element-binding protein 1 isoform X1 [K05870]
KAT2A (102743507): histone acetyltransferase KAT2A isoform X4 [K06062; EC 2.3.1.48]
KAT2B (102746543): histone acetyltransferase KAT2B [K06062; EC 2.3.1.48]
PPP3R2 (102732630): calcineurin subunit B type 2 [K06268]
PPP3R1 (102749914): calcineurin subunit B type 1 [K06268]
TLN2 (102751251): talin-2 isoform X2 [K06271]
CD3D (102729861): T-cell surface glycoprotein CD3 delta chain [K06450]
CD3E (102729553): T-cell surface glycoprotein CD3 epsilon chain [K06451]
CD3G (102730162): T-cell surface glycoprotein CD3 gamma chain [K06452]
102734398: T-cell surface glycoprotein CD3 gamma chain-like [K06452]
CD4 (102731984): T-cell surface glycoprotein CD4 isoform X1 [K06454]
ITGB2 (102725651): integrin beta-2 [K06464]
ICAM1 (102747999): intercellular adhesion molecule 1 isoform X1 [K06490]
RB1 (102737296): retinoblastoma-associated protein [K06618]
E2F3 (102736623): transcription factor E2F3 isoform X1 [K06620]
102727854: cyclin-dependent kinase inhibitor 2A [K06621]
CDKN2C (102746757): cyclin-dependent kinase inhibitor 2C [K06622]
CDKN1A (102737261): cyclin-dependent kinase inhibitor 1 [K06625]
CCNE1 (102740596): G1/S-specific cyclin-E1 [K06626]
CCNE2 (102746341): G1/S-specific cyclin-E2 [K06626]
CCNA2 (102730469): cyclin-A2 isoform X1 [K06627]
CCNA1 (102746125): LOW QUALITY PROTEIN: cyclin-A1 [K06627]
PTTG1 (102738255): securin [K06635]
BUB1B (102729306): mitotic checkpoint serine/threonine-protein kinase BUB1 beta isoform X2 [K06637; EC 2.7.11.1]
ATR (102744201): serine/threonine-protein kinase ATR [K06640; EC 2.7.11.1]
CHEK2 (102740114): serine/threonine-protein kinase Chk2 isoform X1 [K06641; EC 2.7.11.1]
MAD1L1 (102739662): mitotic spindle assembly checkpoint protein MAD1 [K06679]
NRP1 (102730108): neuropilin-1-like [K06724]
102747391: neuropilin-1 [K06724]
102730025: HLA class I histocompatibility antigen, A-24 alpha chain-like [K06751]
102735909: H-2 class I histocompatibility antigen, Q10 alpha chain-like isoform X1 [K06751]
102736667: patr class I histocompatibility antigen, A-2 alpha chain [K06751]
102746195: DLA class I histocompatibility antigen, A9/A9 alpha chain-like [K06751]
102749162: LOW QUALITY PROTEIN: HLA class I histocompatibility antigen, alpha chain G-like [K06751]
102733188: HLA class II histocompatibility antigen, DP alpha 1 chain-like isoform X1 [K06752]
102734456: HLA class II histocompatibility antigen, DO alpha chain [K06752]
102740784: HLA class II histocompatibility antigen, DR alpha chain [K06752]
102741082: DLA class II histocompatibility antigen, DR-1 beta chain isoform X1 [K06752]
102747192: HLA class II histocompatibility antigen, DQ alpha 1 chain-like [K06752]
102747485: HLA class II histocompatibility antigen, DQ beta 2 chain isoform X1 [K06752]
102748173: H-2 class II histocompatibility antigen, E-S beta chain-like [K06752]
102748462: HLA class II histocompatibility antigen, DO beta chain isoform X2 [K06752]
102750166: HLA class II histocompatibility antigen, DM beta chain [K06752]
102750454: HLA class II histocompatibility antigen, DM alpha chain [K06752]
IKBKB (102750184): inhibitor of nuclear factor kappa-B kinase subunit beta isoform X2 [K07209; EC 2.7.11.10]
IKBKG (102742694): NF-kappa-B essential modulator [K07210]
SLC2A1 (102743046): solute carrier family 2, facilitated glucose transporter member 1 isoform X1 [K07299]
KRAS (102727145): GTPase KRas [K07827]
NRAS (102746431): GTPase NRas [K07828]
RAN (102726915): GTP-binding nuclear protein Ran [K07936]
102738950: GTP-binding nuclear protein Ran [K07936]
ADCY1 (102739347): adenylate cyclase type 1 [K08041; EC 4.6.1.1]
ADCY3 (102741598): adenylate cyclase type 3 [K08043; EC 4.6.1.1]
102729355: adenylate cyclase type 4-like isoform X1 [K08044; EC 4.6.1.1]
ADCY4 (102750941): adenylate cyclase type 4 [K08044; EC 4.6.1.1]
ADCY6 (102734024): adenylate cyclase type 6 isoform X1 [K08046; EC 4.6.1.1]
ADCY7 (102732736): adenylate cyclase type 7 isoform X1 [K08047; EC 4.6.1.1]
ADCY8 (102733005): adenylate cyclase type 8-like [K08048; EC 4.6.1.1]
ADCY9 (102728665): adenylate cyclase type 9 [K08049; EC 4.6.1.1]
CANX (102726808): calnexin [K08054]
B2M (102728163): beta-2-microglobulin [K08055]
CALR (102740350): calreticulin [K08057]
NFYB (102749481): nuclear transcription factor Y subunit beta [K08065]
TRRAP (102741347): transformation/transcription domain-associated protein [K08874]
CREB3L2 (102735888): cyclic AMP-responsive element-binding protein 3-like protein 2 [K09048]
CREB3 (102743115): cyclic AMP-responsive element-binding protein 3 isoform X1 [K09048]
CREB3L4 (102744352): cyclic AMP-responsive element-binding protein 3-like protein 4 isoform X1 [K09048]
CREB3L3 (102746287): cyclic AMP-responsive element-binding protein 3-like protein 3 isoform X2 [K09048]
CREB3L1 (102750583): cyclic AMP-responsive element-binding protein 3-like protein 1 [K09048]
ATF6B (102746490): cyclic AMP-dependent transcription factor ATF-6 beta [K09049]
TCF3 (102732215): transcription factor E2-alpha [K09063]
EGR1 (102748067): early growth response protein 1 [K09203]
RELB (102736584): LOW QUALITY PROTEIN: transcription factor RelB-like [K09253]
MSX1 (102749396): homeobox protein MSX-1 [K09341]
E2F2 (102749663): transcription factor E2F2 [K09389]
SPI1 (102744806): transcription factor PU.1 [K09438]
CCND2 (102747548): G1/S-specific cyclin-D2 [K10151]
CCND3 (102736121): G1/S-specific cyclin-D3 [K10152]
TERT (102748301): telomerase reverse transcriptase [K11126; EC 2.7.7.49]
JAK1 (102736730): tyrosine-protein kinase JAK1 [K11217; EC 2.7.10.2]
JAK3 (102727785): tyrosine-protein kinase JAK3 isoform X1 [K11218; EC 2.7.10.2]
102749241: signal transducer and activator of transcription 5A [K11223]
102749665: signal transducer and activator of transcription 5B [K11224]
KAT5 (102729658): histone acetyltransferase KAT5 [K11304; EC 2.3.1.48]
DLG1 (102742814): disks large homolog 1 [K12076]
ANAPC13 (102743084): anaphase-promoting complex subunit 13 [K12456]
EGR2 (102731265): early growth response protein 2 [K12496]
TGFB1 (102747528): transforming growth factor beta-1 proprotein [K13375]
TGFB2 (102727105): transforming growth factor beta-2 proprotein isoform X1 [K13376]
TGFB3 (102738835): transforming growth factor beta-3 proprotein isoform X1 [K13377]
VDAC2 (102747348): voltage-dependent anion-selective channel protein 2 [K15040]
VDAC3 (102725835): voltage-dependent anion-selective channel protein 3 isoform X1 [K15041]
RANBP3 (102746942): Ran-binding protein 3 [K15304]
VAC14 (102746139): vacuole morphology and inheritance protein 14 [K15305]
RANBP1 (102731017): Ran-binding protein 1 [K15306]
ZFP36 (102739321): tristetraprolin [K15308]
CRTC1 (102729484): CREB-regulated transcription coactivator 1 [K15309]
CRTC2 (102745382): CREB-regulated transcription coactivator 2 [K16333]
CRTC3 (102730584): CREB-regulated transcription coactivator 3 [K16334]
NFATC3 (102730825): nuclear factor of activated T-cells, cytoplasmic 3 isoform X1 [K17333]
NFATC4 (102748078): nuclear factor of activated T-cells, cytoplasmic 4 isoform X1 [K17334]
E2F1 (102743808): transcription factor E2F1 [K17454]
CCNB2 (102745274): G2/mitotic-specific cyclin-B2 [K21770]
ETS2 (102742593): C-ets-2 [K21932]
SMAD3 (102730318): mothers against decapentaplegic homolog 3 [K23605]
ANAPC15 (102729680): anaphase-promoting complex subunit 15 [K25228]
ANAPC16 (102748525): anaphase-promoting complex subunit 16 [K25229]
